Selenocysteinyl-tRNA(Sec) biosynthesis in Caballeronia glathei

Class: Aminoacyl-tRNA biosynthesis. Proteins placed by automatic annotation (unreviewed entries).

Sub-pathway: L-seryl-tRNA(Sec) from L-serine and tRNA(Sec)
Step 1 of 1: serine--tRNA ligase (EC 6.1.1.11). Genes: serS (BG61_12135, A0A069PVI6)
  tRNA(Ser) + L-serine + ATP = L-seryl-tRNA(Ser) + AMP + diphosphate + H(+) [RHEA:12292]
  tRNA(Sec) + L-serine + ATP = L-seryl-tRNA(Sec) + AMP + diphosphate + H(+) [RHEA:42580]

Sub-pathway: selenocysteinyl-tRNA(Sec) from L-seryl-tRNA(Sec) (bacterial route)
Step 1 of 1: L-seryl-tRNA(Sec) selenium transferase (EC 2.9.1.1). Genes: selA (BG61_16570, A0A069PM71)
  L-seryl-tRNA(Sec) + selenophosphate + H(+) = L-selenocysteinyl-tRNA(Sec) + phosphate [RHEA:22728]
